L-proline degradation into L-glutamate in Periconia macrospinosa

Class: Amino-acid degradation. Proteins placed by automatic annotation (unreviewed entries).

Sub-pathway: L-glutamate from L-proline
Step 2 of 2: L-glutamate gamma-semialdehyde dehydrogenase (EC 1.2.1.88). Genes: DM02DRAFT_523824 (A0A2V1DVD8)
  L-glutamate 5-semialdehyde + NAD(+) + H2O = L-glutamate + NADH + 2 H(+) [RHEA:30235]
